# Starch and sucrose metabolism - Candidatus Phytoplasma luffae
KEGG pathway pluf00500
Organism: Candidatus Phytoplasma luffae (Prokaryotes > Bacteria > Mycoplasmatota > Phytoplasma)
The steps and any description are KEGG's general ones. This genome's genes are matched to them by orthology.
Class: Metabolism > Carbohydrate metabolism

[Reactions]
- D-Glucose 6-phosphate <=> D-Fructose 6-phosphate (R00771, EC 5.3.1.9). Catalysed by glucose-6-phosphate isomerase: pgi (LFWB_1700).
